EMBL GEMs Calditerrivibrio nitroreducens DSM 19672: Alanine and Aspartate Metabolism
Organism: Calditerrivibrio nitroreducens DSM 19672
5 reactions and 6 genes.
The model file names no subsystems; reactions are grouped by the subsystem or pathway that their identifiers have in BiGG, VMH, KEGG or MetaCyc, so a group may be only a fragment of its pathway.

1. Alanine racemase, EC 5.1.1.1
   L-Alanine <-> D-Alanine  (cytosol)
   Genes: WP_013451031.1

2. L-alanine transaminase, EC 2.6.1.2
   2-Oxoglutarate + L-Alanine <-> L-Glutamate + Pyruvate  (cytosol)
   Genes: WP_013450207.1

3. Aspartate transaminase, EC 2.6.1.1
   2-Oxoglutarate + L-Aspartate <-> L-Glutamate + Oxaloacetate  (cytosol)
   Genes: WP_013450207.1 or WP_013450927.1 or WP_013452149.1

4. E L-alanine-alpha-keto acid aminotransferase, EC 2.6.1.12
   L-Alanine + Oxaloacetate <-> L-Aspartate + Pyruvate  (cytosol)
   Genes: WP_013450502.1

5. L-aspartase, EC 4.3.1.1
   L-Aspartate -> Fumarate + Ammonium  (cytosol)
   Genes: WP_013450509.1